AMP biosynthesis via de novo pathway in Melaminivora alkalimesophila

Class: Purine metabolism. Proteins placed by automatic annotation (unreviewed entries).

Sub-pathway: AMP from IMP
Step 1 of 2: adenylosuccinate synthase (EC 6.3.4.4). Genes: purA (DFR36_1052, A0A317RAX3)
  IMP + L-aspartate + GTP = N(6)-(1,2-dicarboxyethyl)-AMP + GDP + phosphate + 2 H(+) [RHEA:15753]
Step 2 of 2: adenylosuccinate lyase (EC 4.3.2.2). Genes: DFR36_101197 (A0A317RFY8)
  (2S)-2-[5-amino-1-(5-phospho-beta-D-ribosyl)imidazole-4-carboxamido]succinate = 5-amino-1-(5-phospho-beta-D-ribosyl)imidazole-4-carboxamide + fumarate [RHEA:23920]
  N(6)-(1,2-dicarboxyethyl)-AMP = fumarate + AMP [RHEA:16853]
